Tetrahydrofolate interconversion in Salmonella enterica subsp. enterica serovar Typhimurium str. SL1344

Class: One-carbon metabolism. Proteins placed by automatic annotation (unreviewed entries).

Member: glycine hydroxymethyltransferase (EC 2.1.2.1). Genes: glyA (SL1344_2517, A0A0H3NPT7)
  (6R)-5,10-methylene-5,6,7,8-tetrahydrofolate + glycine + H2O = (6S)-5,6,7,8-tetrahydrofolate + L-serine [RHEA:15481]
Member: methylenetetrahydrofolate reductase (NADH) (EC 1.5.1.54); methylenetetrahydrofolate reductase [NAD(P)H] (EC 1.5.1.20). Genes: metF (SL1344_4055, A0A0H3NI97)
  (6S)-5-methyl-5,6,7,8-tetrahydrofolate + NAD(+) = (6R)-5,10-methylene-5,6,7,8-tetrahydrofolate + NADH + H(+) [RHEA:19821]
Member: methylenetetrahydrofolate dehydrogenase (NADP(+)) (EC 1.5.1.5); methenyltetrahydrofolate cyclohydrolase (EC 3.5.4.9). Genes: folD (SL1344_0535, A0A0H3N972)
  (6R)-5,10-methylene-5,6,7,8-tetrahydrofolate + NADP(+) = (6R)-5,10-methenyltetrahydrofolate + NADPH [RHEA:22812]
  (6R)-5,10-methenyltetrahydrofolate + H2O = (6R)-10-formyltetrahydrofolate + H(+) [RHEA:23700]
